# Oxidative phosphorylation - Photobacterium profundum
KEGG pathway ppr00190
Organism: Photobacterium profundum (Prokaryotes > Bacteria > other Gammaproteobacteria > Photobacterium)
Genes are placed on KEGG's reference pathway by orthology. The organism may not use every step.
Class: Metabolism > Energy metabolism

Reactions:
  Succinate + Quinone => Fumarate + Hydroquinone. Quinone + Succinate <=> Hydroquinone + Fumarate (R02164, EC 1.3.5.1). Catalysed by succinate dehydrogenase flavoprotein subunit: YPO1111 (PBPRA1046); succinate dehydrogenase iron-sulfur subunit: STY0778 (PBPRA1047); succinate dehydrogenase cytochrome b subunit: Y3071 (PBPRA1044); succinate dehydrogenase membrane anchor subunit: YPO1110 (PBPRA1045); succinate dehydrogenase flavoprotein subunit: S4577 (PBPRA3378); succinate dehydrogenase iron-sulfur subunit: T4394 (PBPRA3379); succinate dehydrogenase subunit C: FRDC (PBPRA3380); succinate dehydrogenase subunit D: VV3100 (PBPRA3381).

Other genes on the map:
  STY1251 (PBPRA2396): putative NADH dehydrogenase [K03885; EC 1.6.5.9]
  PSPTO091 (PBPRB1564): Hypothetical NADH dehydrogenase [K03885; EC 1.6.5.9]
  CV4008 (PBPRA3235): putative ubiquinol-cytochrome c reductase,iron-sulfur subunit [K00411; EC 7.1.1.8]
  XAC2456 (PBPRA3234): putative Ubiquinol-cytochrome c reductase,cytochrome [K00412]
  RSC2927 (PBPRA3233): putative ubiquinol--cytochrome c reductase,cytochrome c1 [K00413]
  XAC3879 (PBPRA0174): hypothetical protoheme IX farnesyltransferase [K02257; EC 2.5.1.141]
  R02520 (PBPRB0390): putative small integral membrane protein [K02277; EC 7.1.1.9]
  RSC0367 (PBPRA0170): putative cytochrome c oxidase subunit III [K02276; EC 7.1.1.9]
  RSP1566 (PBPRB0388): hypothetical cytochrome c oxidase subunit III [K02276; EC 7.1.1.9]
  RSP1567 (PBPRB0389): putative cytochrome c oxidase subunit III [K02276; EC 7.1.1.9]
  ORF175 (PBPRB1059): hypothetical cytochrome c oxidase polypeptide III [K02276; EC 7.1.1.9]
  BPP4242 (PBPRA0168): putative cytochrome c oxidase, subunit I [K02274; EC 7.1.1.9]
  GLR0740 (PBPRB0387): putative cytochrome [K02274; EC 7.1.1.9]

Modules complete in this genome:
  Fumarate reductase, prokaryotes (M00150)
  Cytochrome c oxidase, cbb3-type (M00156)
  Cytochrome bd ubiquinol oxidase (M00153)
  Succinate dehydrogenase, prokaryotes (M00149)
  Cytochrome bc1 complex respiratory unit (M00151)
  Cytochrome c oxidase, prokaryotes (M00155)
  F-type ATPase, prokaryotes and chloroplasts (M00157)
